DNA damage response > homologous recombination repair (HR) > BRCC DNA-damage response complex > component BRCC45
Chenopodium quinoa, MapMan bin assignment (PLAZA 5.0)

Identifier: 14.3.2.3
Parent bin: DNA damage response > homologous recombination repair (HR) > BRCC DNA-damage response complex

Genes assigned to this bin (2):
- AUR62041903
- LOC110686433 (BRISC and BRCA1-A complex member 2-like)
